Histidine metabolism in Neoasaia chiangmaiensis NBRC 101099
Subsystem of EMBL GEMs Neoasaia chiangmaiensis NBRC 101099, a genome-scale metabolic model of Neoasaia chiangmaiensis NBRC 101099. It holds 11 reactions and 14 genes.
The model file names no subsystems; reactions are grouped by the subsystem or pathway that their identifiers have in BiGG, VMH, KEGG or MetaCyc, so a group may be only a fragment of its pathway.

1. N-Formyl-L-glutamate amidohydrolase (NFORGLUAH), EC 3.5.1.68
   H2O + N-Formyl-L-glutamate => Formate + L-Glutamate + 2 H+  (cytosol)
   Genes: WP_077806290.1

2. Histidinol-phosphate transaminase (HSTPT), EC 2.6.1.9
   L-Glutamate + 3-(Imidazol-4-yl)-2-oxopropyl phosphate => 2-Oxoglutarate + L-Histidinol phosphate  (cytosol)
   Genes: WP_077806358.1 or WP_077806627.1 or WP_077807558.1

3. Histidinol-phosphatase (HISTP), EC 3.1.3.15
   H2O + L-Histidinol phosphate => L-Histidinol + Phosphate  (cytosol)
   Genes: WP_077807958.1

4. Histidinol dehydrogenase (HISTD), EC 1.1.1.23
   H2O + L-Histidinol + 2 NAD+ => 3 H+ + L-Histidine + 2 NADH  (cytosol)
   Genes: WP_077807731.1

5. Phosphoribosylpyrophosphate synthetase (PRPPS), EC 2.7.6.1
   ATP + Alpha-D-Ribose 5-phosphate <=> AMP + H+ + 5-Phospho-alpha-D-ribose 1-diphosphate  (cytosol)
   Genes: WP_077807120.1

6. ATP phosphoribosyltransferase (ATPPRT), EC 2.4.2.17
   ATP + 5-Phospho-alpha-D-ribose 1-diphosphate => Diphosphate + 1-(5-Phosphoribosyl)-ATP  (cytosol)
   Genes: WP_077808537.1

7. Phosphoribosyl-ATP pyrophosphatase (PRATPP), EC 3.6.1.31
   H2O + 1-(5-Phosphoribosyl)-ATP => H+ + Diphosphate + 1-(5-Phosphoribosyl)-AMP  (cytosol)
   Genes: WP_077805870.1 or WP_077806149.1

8. Phosphoribosyl-AMP cyclohydrolase (PRAMPC), EC 3.5.4.19
   H2O + 1-(5-Phosphoribosyl)-AMP => 1-(5-Phosphoribosyl)-5-[(5-phosphoribosylamino)methylideneamino]imidazole-4-carboxamide  (cytosol)
   Genes: WP_077806149.1

9. 1-(5-phosphoribosyl)-5-[(5-phosphoribosylamino)methylideneamino)imidazole-4-carboxamide isomerase (PRMICI), EC 5.3.1.16
   1-(5-Phosphoribosyl)-5-[(5-phosphoribosylamino)methylideneamino]imidazole-4-carboxamide <=> 5-[(5-phospho-1-deoxyribulos-1-ylamino)methylideneamino]-1-(5-phosphoribosyl)imidazole-4-carboxamide  (cytosol)
   Genes: WP_077805872.1

10. Imidazole-glycerol-3-phosphate synthase (IG3PS), EC 4.1.3.-
   L-Glutamine + 5-[(5-phospho-1-deoxyribulos-1-ylamino)methylideneamino]-1-(5-phosphoribosyl)imidazole-4-carboxamide => 5-Amino-1-(5-Phospho-D-ribosyl)imidazole-4-carboxamide + D-erythro-1-(Imidazol-4-yl)glycerol 3-phosphate + L-Glutamate + H+  (cytosol)
   Genes: WP_077805871.1 or (WP_077805871.1 and WP_077805873.1)

11. Imidazoleglycerol-phosphate dehydratase (IGPDH), EC 4.2.1.19
   D-erythro-1-(Imidazol-4-yl)glycerol 3-phosphate => H2O + 3-(Imidazol-4-yl)-2-oxopropyl phosphate  (cytosol)
   Genes: WP_077808252.1

Genes: WP_077808537.1, WP_077807731.1, WP_077807958.1, WP_077806358.1, WP_077806627.1, WP_077807558.1, WP_077805871.1, WP_077805873.1, WP_077808252.1, WP_077806290.1, WP_077806149.1, WP_077805870.1, WP_077805872.1, WP_077807120.1